Polyketide sugar unit biosynthesis - Lysobacter yananisis
KEGG pathway lya00523
Organism: Lysobacter yananisis (Prokaryotes > Bacteria > other Gammaproteobacteria > Lysobacter)
Derived from the reference map by orthology, which does not show that the pathway is active here.
Class: Metabolism > Metabolism of terpenoids and polyketides

dTDP-L-Rha biosynthesis, Glc-1P => dTDP-L-Rha (module M00793, complete in this genome)
(1) D-Glucose 1-phosphate => dTDP-glucose. dTTP + D-Glucose 1-phosphate <=> Diphosphate + dTDP-glucose (R02328, EC 2.7.7.24). Catalysed by glucose-1-phosphate thymidylyltransferase: rfbA (RDV84_14570).
(2) dTDP-glucose => dTDP-4-oxo-6-deoxy-D-glucose. dTDP-glucose <=> dTDP-4-oxo-6-deoxy-D-glucose + H2O (R06513, EC 4.2.1.46). Catalysed by dTDP-glucose 4,6-dehydratase: rfbB (RDV84_14565).
(3) dTDP-4-oxo-6-deoxy-D-glucose <=> dTDP-4-dehydro-beta-L-rhamnose (R06514, EC 5.1.3.13). Catalysed by dTDP-4-dehydrorhamnose 3,5-epimerase: rfbC (RDV84_14575).
(4) dTDP-4-dehydro-beta-L-rhamnose => dTDP-L-rhamnose. dTDP-L-rhamnose + NADP+ <=> dTDP-4-dehydro-beta-L-rhamnose + NADPH + H+ (R02777, EC 1.1.1.133). Catalysed by dTDP-4-dehydrorhamnose reductase: rfbD (RDV84_14580).

Modules complete in this genome
dTDP-L-Rha biosynthesis, Glc-1P => dTDP-L-Rha (M00793)
